Organism: Triticum dicoccoides
Source: MapMan bin assignment (PLAZA 5.0)

Genes assigned to this bin (5):
- TRIDC4BG029840
- LOC119285889 (cystathionine gamma-synthase 1, chloroplastic-like)
- TRIDC2AG006450
- LOC119367037 (probable cystathionine gamma-synthase 2)
- LOC119367040 (probable cystathionine gamma-synthase 2)

MapMan bin: Amino acid metabolism > biosynthesis > aspartate family > aspartate-derived amino acids > methionine > transsulfuration pathway > cystathionine gamma-synthase
Identifier: 4.1.2.2.6.1.1
Parent bin: Amino acid metabolism > biosynthesis > aspartate family > aspartate-derived amino acids > methionine > transsulfuration pathway
